MapMan bin: Cell cycle organisation > DNA replication > preinitiation > origin recognition complex > component ORC3
Species: Sorghum bicolor
Database: MapMan bin assignment (PLAZA 5.0)
Identifier: 13.2.1.1.3
Parent bin: Cell cycle organisation > DNA replication > preinitiation > origin recognition complex

Genes assigned to this bin (1):
- LOC8071472 (origin of replication complex subunit 3)
